Target: Fan1
Organism: Mus musculus (translated from human by orthology)
Identifier: Q69ZT1
Protein name: Fanconi-associated nuclease 1

Regulation collected from pathway and interaction resources:
Fancd2 (Fanconi anemia group D2 protein homolog) activates Fan1 [InnateDB, SPIKE; PMID 25135477, 20603015, 21331524]
Ar (Androgen receptor) regulates transcription of Fan1 [HTRIdb; PMID 20610535]
Binding partners, no direction known: Mlh1 [HINT, HuRI, SPIKE; PMID 26496610, 33961781, 17148452]; Pms2 [SPIKE; PMID 17148452]